Clusters of the STRING functional association network
Organism: Fusobacterium periodonticum ATCC 33693

Mixed, incl. Porphyrin biosynthesis, and Uracil metabolic process: EFE88024.1, hemL, hemB, EFE86247.1, hemA, hemC, tag, cobA, EFE86252.1, EFE86253.1, EFE86254.1, EFE86255.1
Mixed, incl. DNA glycosylase, and Protein processing: tag, EFE86252.1, EFE86253.1, EFE86254.1, EFE86255.1
Porphyrin biosynthesis: hemL, hemB, hemA, hemC, cobA
Mixed, incl. Methionine transport, and D-Glutamine and D-glutamate metabolism: agcS-4, GlsA, EFE86907.1, EFE86636.1, EFE86637.1, metN, murI, gltS, EFE86641.1, EFE86642.1, EFE86646.1, EFE86647.1, EFE86648.1, EFE86649.1, EFE86650.1, EFE86651.1, EFE86652.1
Mixed, incl. AAA domain, and Zinc ion transport: gltS, EFE86641.1, EFE86642.1, EFE86646.1, EFE86647.1, EFE86648.1, EFE86649.1, EFE86650.1, EFE86651.1, EFE86652.1
Mixed, incl. AAA domain, and Zinc ion transport: gltS, EFE86641.1, EFE86642.1, EFE86646.1, EFE86647.1
Mixed, incl. Tetratricopeptide repeat, and Transposition: EFE86648.1, EFE86649.1, EFE86650.1, EFE86651.1, EFE86652.1
Mixed, incl. Sodium:dicarboxylate symporter, and Deaminase activity: EFE87914.1, EFE87915.1, EFE87630.1, EFE87378.1, EFE87121.1, EFE87122.1, EFE87123.1, EFE86981.1, EFE86982.1, EFE86983.1, aroF, EFE86985.1, EFE86986.1, EFE86887.1, EFE86794.1, EFE86795.1, EFE86796.1, EFE86797.1
Mixed, incl. Sodium:dicarboxylate symporter, and Deaminase activity: EFE87914.1, EFE87915.1, EFE87378.1, EFE87121.1, EFE87122.1, EFE87123.1, EFE86981.1, EFE86982.1, EFE86983.1, aroF, EFE86985.1, EFE86986.1, EFE86887.1
Mixed, incl. Serine dehydratase alpha chain, and Sodium:dicarboxylate symporter: EFE87914.1, EFE87915.1, EFE87378.1, EFE87121.1, EFE87122.1, EFE87123.1, EFE86887.1
Mixed, incl. Smr domain, and DAHP synthetase I/KDSA: EFE86981.1, EFE86982.1, EFE86983.1, aroF, EFE86985.1, EFE86986.1
Mixed, incl. SnoaL-like domain, and Benzene-containing compound metabolic process: EFE87630.1, EFE86794.1, EFE86795.1, EFE86796.1, EFE86797.1
Mostly uncharacterized, incl. Protein of unknown function DUF6138, and 4 iron, 4 sulfur cluster binding: EFE86334.1, EFE86335.1, EFE86336.1, EFE86337.1, EFE86338.1, EFE86340.1, azlD, EFE86342.1, EFE86343.1, EFE86344.1, EFE86345.1, EFE86346.1, EFE86347.1, EFE86348.1, EFE85597.1, EFE85598.1, EFE85599.1, EFE85600.1, EFE85601.1, EFE85602.1, EFE85603.1, EFE85604.1, EFE85605.1, EFE85606.1, EFE85607.1, EFE85608.1, EFE85609.1, EFE85610.1, EFE85612.1, EFE85613.1, EFE85614.1, EFE85615.1
Mostly uncharacterized, incl. Protein of unknown function DUF6138, and RelB antitoxin: EFE85597.1, EFE85598.1, EFE85599.1, EFE85600.1, EFE85601.1, EFE85602.1, EFE85603.1, EFE85604.1, EFE85605.1, EFE85606.1, EFE85607.1, EFE85608.1, EFE85609.1, EFE85610.1, EFE85612.1, EFE85613.1, EFE85614.1, EFE85615.1
Mostly uncharacterized, incl. RelB antitoxin, and Quinone metabolic process: EFE85602.1, EFE85603.1, EFE85604.1, EFE85605.1, EFE85606.1, EFE85607.1, EFE85608.1, EFE85609.1, EFE85610.1, EFE85612.1, EFE85613.1, EFE85614.1, EFE85615.1
Mixed, incl. RelB antitoxin, and Quinone metabolic process: EFE85605.1, EFE85606.1, EFE85607.1, EFE85608.1, EFE85609.1, EFE85610.1
Mixed, incl. Protein of unknown function DUF6138: EFE85597.1, EFE85598.1, EFE85599.1, EFE85600.1, EFE85601.1
Mostly uncharacterized, incl. ELP3/YhcC, and Antibiotic catabolic process: EFE86334.1, EFE86335.1, EFE86336.1, EFE86337.1, EFE86338.1, EFE86340.1, azlD, EFE86342.1, EFE86343.1, EFE86344.1, EFE86345.1, EFE86346.1, EFE86347.1, EFE86348.1
Mixed, incl. ELP3/YhcC, and Antibiotic catabolic process: EFE86337.1, EFE86338.1, EFE86340.1, azlD, EFE86342.1, EFE86343.1
Mixed, incl. Regulation of ATP-dependent activity, and Beta-lactamase activity: EFE86344.1, EFE86345.1, EFE86346.1, EFE86347.1, EFE86348.1
Mixed, incl. Potassium ion transport, and RNA methylation: EFE87720.1, gidB, gidA, EFE87723.1, EFE87724.1, EFE87725.1, EFE87726.1, pcp, EFE87728.1, EFE87729.1, EFE87730.1, EFE87731.1, EFE87732.1, EFE87136.1, EFE87137.1, EFE87138.1, EFE87141.1, EFE87142.1, EFE87143.1, EFE87144.1, EFE87148.1, EFE87149.1, EFE87150.1, EFE87151.1, EFE86751.1, EFE86752.1, EFE86753.1, EFE86754.1, EFE86755.1, EFE86756.1, EFE86757.1, EFE86760.1, EFE86762.1, EFE86765.1, agcS-5
Mostly uncharacterized, incl. Potassium ion transmembrane transport, and Transglycosylase-associated protein: EFE87136.1, EFE87137.1, EFE87138.1, EFE87141.1, EFE87142.1, EFE87143.1, EFE87144.1, EFE87148.1, EFE87149.1, EFE87150.1, EFE87151.1, EFE86751.1, EFE86752.1, EFE86753.1, EFE86754.1, EFE86755.1, EFE86756.1, EFE86757.1, EFE86760.1, EFE86762.1, EFE86765.1, agcS-5
Mixed, incl. Potassium ion transmembrane transport, and Acetyltransferase (GNAT) domain: EFE87148.1, EFE87149.1, EFE87150.1, EFE87151.1, EFE86751.1, EFE86752.1, EFE86753.1, EFE86754.1, EFE86755.1, EFE86756.1, EFE86757.1, EFE86760.1, EFE86762.1, EFE86765.1, agcS-5
Transmembrane helix: EFE86752.1, EFE86753.1, EFE86754.1, EFE86755.1, EFE86756.1, EFE86757.1
Potassium ion transmembrane transport, and Glycosyl transferase, family 9: EFE87148.1, EFE87149.1, EFE87150.1, EFE87151.1, EFE86760.1
Mixed, incl. Chaperone, and Oxidoreductase activity, acting on a sulfur group of donors: msrB, msrB-2, EFE87737.1, EFE87612.1, htpG, ysxC, lon, clpX, clpP, hrcA, grpE, dnaK, dnaJ, EFE86949.1, EFE86918.1, EFE86670.1, EFE86671.1, EFE86689.1, EFE86690.1, EFE86633.1, EFE86581.1, EFE86503.1, ahpC, nifU, nifS, clpB, EFE86349.1, groL, groS, EFE85709.1, EFE85710.1, EFE85721.1, EFE85616.1
Mixed, incl. Transglycosylase-associated protein, and Kinase activity: EFE87136.1, EFE87137.1, EFE87138.1, EFE87141.1, EFE87142.1, EFE87143.1, EFE87144.1
Mixed, incl. Potassium ion transport, and Ferritin-like: EFE87720.1, gidB, gidA, EFE87723.1, EFE87724.1, EFE87725.1, EFE87726.1, pcp, EFE87728.1, EFE87729.1, EFE87730.1, EFE87731.1, EFE87732.1
Mixed, incl. TrkA-N domain, and Cation transporter: gidB, gidA, EFE87723.1, EFE87724.1, EFE87725.1
Mixed, incl. Chaperone, and Oxidoreductase activity, acting on a sulfur group of donors: msrB, msrB-2, EFE87737.1, EFE87612.1, htpG, ysxC, lon, clpX, clpP, hrcA, grpE, dnaK, dnaJ, EFE86918.1, EFE86633.1, EFE86503.1, ahpC, nifU, nifS, clpB, EFE86349.1, groL, groS, EFE85721.1
Uncharacterized: EFE87728.1, EFE87729.1, EFE87730.1, EFE87731.1, EFE87732.1
Stress response, and ATP-dependent protein folding chaperone: htpG, ysxC, lon, clpX, clpP, hrcA, grpE, dnaK, dnaJ, clpB, groL, groS
Mostly uncharacterized, incl. Two-component system, and Prosthetic group metabolic process: EFE87760.1, EFE87761.1, EFE87762.1, EFE87763.1, EFE87764.1, EFE87765.1, EFE87766.1, EFE87767.1, EFE87768.1, EFE87769.1, EFE87770.1, EFE87771.1, EFE87772.1, EFE87773.1, EFE87774.1, EFE87775.1, EFE87776.1, EFE87777.1, citF, citE, citD, citG, EFE87782.1, citS, YbaK, pgsA, EFE87787.1, mraW, EFE87789.1, rumA, EFE87791.1, EFE87792.1, EFE87818.1, citX, citC
Transmembrane helix: EFE87764.1, EFE87765.1, EFE87766.1, EFE87767.1, EFE87768.1, EFE87769.1, EFE87770.1, EFE87771.1, EFE87772.1, EFE87773.1, EFE87774.1, EFE87775.1, EFE87776.1, EFE87777.1
Transmembrane helix: EFE87767.1, EFE87768.1, EFE87769.1, EFE87770.1, EFE87771.1, EFE87772.1, EFE87773.1
ATP-dependent protein folding chaperone, and Heat shock protein binding: htpG, dnaK, dnaJ, groL, groS
Mixed, incl. Two-component system, and Prosthetic group metabolic process: citF, citE, citD, citG, EFE87782.1, citS, YbaK, pgsA, EFE87787.1, mraW, EFE87789.1, rumA, EFE87791.1, EFE87792.1, EFE87818.1, citX, citC
rRNA base methylation, and AAA domain, group 15: mraW, EFE87789.1, rumA, EFE87791.1, EFE87792.1
Prosthetic group metabolic process, and acetyl-CoA metabolic process: citF, citE, citD, citG, citX
Mostly uncharacterized, incl. Cell death, and Modified amino acid transmembrane transporter activity: EFE87888.1, rlmH, EFE87891.1, EFE87892.1, EFE87894.1, EFE87895.1, cutC, ydaH, EFE87898.1, EFE87899.1, EFE87900.1, EFE87901.1, EFE87326.1, EFE87274.1, EFE87275.1, EFE87276.1, EFE87277.1
